Glycerophospholipid metabolism in Henningerozyma blattae (part 4 of 8)
Subsystem of ecModel_batch_curated (Yeast-Species-GEMs, ec_Tetrapisispora_blattae_GEM), a genome-scale metabolic model of Henningerozyma blattae. It holds 962 reactions and 43 genes.

reaction | equation | compartment | EC | gene rule | PMID
r_3069No1: LPS phospholipase B (18:1), cell envelope (No1) | 1.4065e-07 prot_I2H4R0 [cytoplasm] + pmet_r_3069 [cell envelope] -> H+ [cell envelope] + oleate [cell envelope] + sn-glycero-3-phosphoserine [cell envelope] | several | - | I2H4R0_TETBL | -
r_3069No2: LPS phospholipase B (18:1), cell envelope (No2) | 1.4065e-07 prot_I2GXP7 [cytoplasm] + pmet_r_3069 [cell envelope] -> H+ [cell envelope] + oleate [cell envelope] + sn-glycero-3-phosphoserine [cell envelope] | several | - | I2GXP7_TETBL | -
r_3069No3: LPS phospholipase B (18:1), cell envelope (No3) | 1.4065e-07 prot_I2GYY6 [cytoplasm] + pmet_r_3069 [cell envelope] -> H+ [cell envelope] + oleate [cell envelope] + sn-glycero-3-phosphoserine [cell envelope] | several | - | I2GYY6_TETBL | -
r_3061No2: PS phospholipase B (1-18:1, 2-16:1), cell envelope (No2) | 1.4065e-07 prot_I2GXP7 [cytoplasm] + pmet_r_3061 [cell envelope] -> H+ [cell envelope] + palmitoleate [cell envelope] + 1-acylglycerophosphoserine (18:1) [cell envelope] | several | - | I2GXP7_TETBL | -
r_3061No3: PS phospholipase B (1-18:1, 2-16:1), cell envelope (No3) | 1.4065e-07 prot_I2GYY6 [cytoplasm] + pmet_r_3061 [cell envelope] -> H+ [cell envelope] + palmitoleate [cell envelope] + 1-acylglycerophosphoserine (18:1) [cell envelope] | several | - | I2GYY6_TETBL | -
arm_r_3062: PS phospholipase B (1-16:0, 2-18:1), cell envelope (arm) | H2O + phosphatidyl-L-serine (1-16:0, 2-18:1) -> pmet_r_3062 | cell envelope | - | I2H4R0_TETBL or I2GXP7_TETBL or I2GYY6_TETBL | -
r_3062No1: PS phospholipase B (1-16:0, 2-18:1), cell envelope (No1) | 1.4065e-07 prot_I2H4R0 [cytoplasm] + pmet_r_3062 [cell envelope] -> H+ [cell envelope] + oleate [cell envelope] + 1-acylglycerophosphoserine (16:0) [cell envelope] | several | - | I2H4R0_TETBL | -
r_3062No2: PS phospholipase B (1-16:0, 2-18:1), cell envelope (No2) | 1.4065e-07 prot_I2GXP7 [cytoplasm] + pmet_r_3062 [cell envelope] -> H+ [cell envelope] + oleate [cell envelope] + 1-acylglycerophosphoserine (16:0) [cell envelope] | several | - | I2GXP7_TETBL | -
r_3062No3: PS phospholipase B (1-16:0, 2-18:1), cell envelope (No3) | 1.4065e-07 prot_I2GYY6 [cytoplasm] + pmet_r_3062 [cell envelope] -> H+ [cell envelope] + oleate [cell envelope] + 1-acylglycerophosphoserine (16:0) [cell envelope] | several | - | I2GYY6_TETBL | -
arm_r_3063: PS phospholipase B (1-16:1, 2-18:1), cell envelope (arm) | H2O + phosphatidyl-L-serine (1-16:1, 2-18:1) -> pmet_r_3063 | cell envelope | - | I2H4R0_TETBL or I2GXP7_TETBL or I2GYY6_TETBL | -
r_3063No1: PS phospholipase B (1-16:1, 2-18:1), cell envelope (No1) | 1.4065e-07 prot_I2H4R0 [cytoplasm] + pmet_r_3063 [cell envelope] -> H+ [cell envelope] + oleate [cell envelope] + 1-acylglycerophosphoserine (16:1) [cell envelope] | several | - | I2H4R0_TETBL | -
r_3063No2: PS phospholipase B (1-16:1, 2-18:1), cell envelope (No2) | 1.4065e-07 prot_I2GXP7 [cytoplasm] + pmet_r_3063 [cell envelope] -> H+ [cell envelope] + oleate [cell envelope] + 1-acylglycerophosphoserine (16:1) [cell envelope] | several | - | I2GXP7_TETBL | -
r_3063No3: PS phospholipase B (1-16:1, 2-18:1), cell envelope (No3) | 1.4065e-07 prot_I2GYY6 [cytoplasm] + pmet_r_3063 [cell envelope] -> H+ [cell envelope] + oleate [cell envelope] + 1-acylglycerophosphoserine (16:1) [cell envelope] | several | - | I2GYY6_TETBL | -
arm_r_3064: PS phospholipase B (1-18:0, 2-18:1), cell envelope (arm) | H2O + phosphatidyl-L-serine (1-18:0, 2-18:1) -> pmet_r_3064 | cell envelope | - | I2H4R0_TETBL or I2GXP7_TETBL or I2GYY6_TETBL | -
r_3064No1: PS phospholipase B (1-18:0, 2-18:1), cell envelope (No1) | 1.4065e-07 prot_I2H4R0 [cytoplasm] + pmet_r_3064 [cell envelope] -> H+ [cell envelope] + oleate [cell envelope] + 1-acylglycerophosphoserine (18:0) [cell envelope] | several | - | I2H4R0_TETBL | -
r_3064No2: PS phospholipase B (1-18:0, 2-18:1), cell envelope (No2) | 1.4065e-07 prot_I2GXP7 [cytoplasm] + pmet_r_3064 [cell envelope] -> H+ [cell envelope] + oleate [cell envelope] + 1-acylglycerophosphoserine (18:0) [cell envelope] | several | - | I2GXP7_TETBL | -
r_3064No3: PS phospholipase B (1-18:0, 2-18:1), cell envelope (No3) | 1.4065e-07 prot_I2GYY6 [cytoplasm] + pmet_r_3064 [cell envelope] -> H+ [cell envelope] + oleate [cell envelope] + 1-acylglycerophosphoserine (18:0) [cell envelope] | several | - | I2GYY6_TETBL | -
arm_r_3065: PS phospholipase B (1-18:1, 2-18:1), cell envelope (arm) | H2O + phosphatidyl-L-serine (1-18:1, 2-18:1) -> pmet_r_3065 | cell envelope | - | I2H4R0_TETBL or I2GXP7_TETBL or I2GYY6_TETBL | -
r_3065No1: PS phospholipase B (1-18:1, 2-18:1), cell envelope (No1) | 1.4065e-07 prot_I2H4R0 [cytoplasm] + pmet_r_3065 [cell envelope] -> H+ [cell envelope] + oleate [cell envelope] + 1-acylglycerophosphoserine (18:1) [cell envelope] | several | - | I2H4R0_TETBL | -
r_3065No2: PS phospholipase B (1-18:1, 2-18:1), cell envelope (No2) | 1.4065e-07 prot_I2GXP7 [cytoplasm] + pmet_r_3065 [cell envelope] -> H+ [cell envelope] + oleate [cell envelope] + 1-acylglycerophosphoserine (18:1) [cell envelope] | several | - | I2GXP7_TETBL | -
r_3065No3: PS phospholipase B (1-18:1, 2-18:1), cell envelope (No3) | 1.4065e-07 prot_I2GYY6 [cytoplasm] + pmet_r_3065 [cell envelope] -> H+ [cell envelope] + oleate [cell envelope] + 1-acylglycerophosphoserine (18:1) [cell envelope] | several | - | I2GYY6_TETBL | -
arm_r_3070: PI phospholipase B (1-16:0, 2-16:1), cell envelope (arm) | 1-phosphatidyl-1D-myo-inositol (1-16:0, 2-16:1) + H2O -> pmet_r_3070 | cell envelope | - | I2H4R0_TETBL or I2GXP7_TETBL or I2GYY6_TETBL | -
r_3070No1: PI phospholipase B (1-16:0, 2-16:1), cell envelope (No1) | 1.4065e-07 prot_I2H4R0 [cytoplasm] + pmet_r_3070 [cell envelope] -> H+ [cell envelope] + palmitoleate [cell envelope] + 1-acylglycerophosphoinositol (16:0) [cell envelope] | several | - | I2H4R0_TETBL | -
arm_r_3078: LPI phospholipase B (16:0), cell envelope (arm) | H2O + 1-acylglycerophosphoinositol (16:0) -> pmet_r_3078 | cell envelope | - | I2H4R0_TETBL or I2GXP7_TETBL or I2GYY6_TETBL | -
r_3078No1: LPI phospholipase B (16:0), cell envelope (No1) | 1.4065e-07 prot_I2H4R0 [cytoplasm] + pmet_r_3078 [cell envelope] -> H+ [cell envelope] + palmitate [cell envelope] + 1-(sn-glycero-3-phospho)-1D-myo-inositol [cell envelope] | several | - | I2H4R0_TETBL | -
r_3078No2: LPI phospholipase B (16:0), cell envelope (No2) | 1.4065e-07 prot_I2GXP7 [cytoplasm] + pmet_r_3078 [cell envelope] -> H+ [cell envelope] + palmitate [cell envelope] + 1-(sn-glycero-3-phospho)-1D-myo-inositol [cell envelope] | several | - | I2GXP7_TETBL | -
r_3078No3: LPI phospholipase B (16:0), cell envelope (No3) | 1.4065e-07 prot_I2GYY6 [cytoplasm] + pmet_r_3078 [cell envelope] -> H+ [cell envelope] + palmitate [cell envelope] + 1-(sn-glycero-3-phospho)-1D-myo-inositol [cell envelope] | several | - | I2GYY6_TETBL | -
r_3070No2: PI phospholipase B (1-16:0, 2-16:1), cell envelope (No2) | 1.4065e-07 prot_I2GXP7 [cytoplasm] + pmet_r_3070 [cell envelope] -> H+ [cell envelope] + palmitoleate [cell envelope] + 1-acylglycerophosphoinositol (16:0) [cell envelope] | several | - | I2GXP7_TETBL | -
r_3070No3: PI phospholipase B (1-16:0, 2-16:1), cell envelope (No3) | 1.4065e-07 prot_I2GYY6 [cytoplasm] + pmet_r_3070 [cell envelope] -> H+ [cell envelope] + palmitoleate [cell envelope] + 1-acylglycerophosphoinositol (16:0) [cell envelope] | several | - | I2GYY6_TETBL | -
arm_r_3071: PI phospholipase B (1-16:1, 2-16:1), cell envelope (arm) | 1-phosphatidyl-1D-myo-inositol (1-16:1, 2-16:1) + H2O -> pmet_r_3071 | cell envelope | - | I2H4R0_TETBL or I2GXP7_TETBL or I2GYY6_TETBL | -
r_3071No1: PI phospholipase B (1-16:1, 2-16:1), cell envelope (No1) | 1.4065e-07 prot_I2H4R0 [cytoplasm] + pmet_r_3071 [cell envelope] -> H+ [cell envelope] + palmitoleate [cell envelope] + 1-acylglycerophosphoinositol (16:1) [cell envelope] | several | - | I2H4R0_TETBL | -
arm_r_3079: LPI phospholipase B (16:1), cell envelope (arm) | H2O + 1-acylglycerophosphoinositol (16:1) -> pmet_r_3079 | cell envelope | - | I2H4R0_TETBL or I2GXP7_TETBL or I2GYY6_TETBL | -
r_3079No1: LPI phospholipase B (16:1), cell envelope (No1) | 1.4065e-07 prot_I2H4R0 [cytoplasm] + pmet_r_3079 [cell envelope] -> H+ [cell envelope] + palmitoleate [cell envelope] + 1-(sn-glycero-3-phospho)-1D-myo-inositol [cell envelope] | several | - | I2H4R0_TETBL | -
r_3079No2: LPI phospholipase B (16:1), cell envelope (No2) | 1.4065e-07 prot_I2GXP7 [cytoplasm] + pmet_r_3079 [cell envelope] -> H+ [cell envelope] + palmitoleate [cell envelope] + 1-(sn-glycero-3-phospho)-1D-myo-inositol [cell envelope] | several | - | I2GXP7_TETBL | -
r_3079No3: LPI phospholipase B (16:1), cell envelope (No3) | 1.4065e-07 prot_I2GYY6 [cytoplasm] + pmet_r_3079 [cell envelope] -> H+ [cell envelope] + palmitoleate [cell envelope] + 1-(sn-glycero-3-phospho)-1D-myo-inositol [cell envelope] | several | - | I2GYY6_TETBL | -
r_3071No2: PI phospholipase B (1-16:1, 2-16:1), cell envelope (No2) | 1.4065e-07 prot_I2GXP7 [cytoplasm] + pmet_r_3071 [cell envelope] -> H+ [cell envelope] + palmitoleate [cell envelope] + 1-acylglycerophosphoinositol (16:1) [cell envelope] | several | - | I2GXP7_TETBL | -
r_3071No3: PI phospholipase B (1-16:1, 2-16:1), cell envelope (No3) | 1.4065e-07 prot_I2GYY6 [cytoplasm] + pmet_r_3071 [cell envelope] -> H+ [cell envelope] + palmitoleate [cell envelope] + 1-acylglycerophosphoinositol (16:1) [cell envelope] | several | - | I2GYY6_TETBL | -
arm_r_3072: PI phospholipase B (1-18:0, 2-16:1), cell envelope (arm) | 1-phosphatidyl-1D-myo-inositol (1-18:0, 2-16:1) + H2O -> pmet_r_3072 | cell envelope | - | I2H4R0_TETBL or I2GXP7_TETBL or I2GYY6_TETBL | -
r_3072No1: PI phospholipase B (1-18:0, 2-16:1), cell envelope (No1) | 1.4065e-07 prot_I2H4R0 [cytoplasm] + pmet_r_3072 [cell envelope] -> H+ [cell envelope] + palmitoleate [cell envelope] + 1-acylglycerophosphoinositol (18:0) [cell envelope] | several | - | I2H4R0_TETBL | -
arm_r_3080: LPI phospholipase B (18:0), cell envelope (arm) | H2O + 1-acylglycerophosphoinositol (18:0) -> pmet_r_3080 | cell envelope | - | I2H4R0_TETBL or I2GXP7_TETBL or I2GYY6_TETBL | -
r_3080No1: LPI phospholipase B (18:0), cell envelope (No1) | 1.4065e-07 prot_I2H4R0 [cytoplasm] + pmet_r_3080 [cell envelope] -> H+ [cell envelope] + stearate [cell envelope] + 1-(sn-glycero-3-phospho)-1D-myo-inositol [cell envelope] | several | - | I2H4R0_TETBL | -
r_3080No2: LPI phospholipase B (18:0), cell envelope (No2) | 1.4065e-07 prot_I2GXP7 [cytoplasm] + pmet_r_3080 [cell envelope] -> H+ [cell envelope] + stearate [cell envelope] + 1-(sn-glycero-3-phospho)-1D-myo-inositol [cell envelope] | several | - | I2GXP7_TETBL | -
r_3080No3: LPI phospholipase B (18:0), cell envelope (No3) | 1.4065e-07 prot_I2GYY6 [cytoplasm] + pmet_r_3080 [cell envelope] -> H+ [cell envelope] + stearate [cell envelope] + 1-(sn-glycero-3-phospho)-1D-myo-inositol [cell envelope] | several | - | I2GYY6_TETBL | -
r_3072No2: PI phospholipase B (1-18:0, 2-16:1), cell envelope (No2) | 1.4065e-07 prot_I2GXP7 [cytoplasm] + pmet_r_3072 [cell envelope] -> H+ [cell envelope] + palmitoleate [cell envelope] + 1-acylglycerophosphoinositol (18:0) [cell envelope] | several | - | I2GXP7_TETBL | -
r_3072No3: PI phospholipase B (1-18:0, 2-16:1), cell envelope (No3) | 1.4065e-07 prot_I2GYY6 [cytoplasm] + pmet_r_3072 [cell envelope] -> H+ [cell envelope] + palmitoleate [cell envelope] + 1-acylglycerophosphoinositol (18:0) [cell envelope] | several | - | I2GYY6_TETBL | -
arm_r_3073: PI phospholipase B (1-18:1, 2-16:1), cell envelope (arm) | 1-phosphatidyl-1D-myo-inositol (1-18:1, 2-16:1) + H2O -> pmet_r_3073 | cell envelope | - | I2H4R0_TETBL or I2GXP7_TETBL or I2GYY6_TETBL | -
r_3073No1: PI phospholipase B (1-18:1, 2-16:1), cell envelope (No1) | 1.4065e-07 prot_I2H4R0 [cytoplasm] + pmet_r_3073 [cell envelope] -> H+ [cell envelope] + palmitoleate [cell envelope] + 1-acylglycerophosphoinositol (18:1) [cell envelope] | several | - | I2H4R0_TETBL | -
arm_r_3081: LPI phospholipase B (18:1), cell envelope (arm) | H2O + 1-acylglycerophosphoinositol (18:1) -> pmet_r_3081 | cell envelope | - | I2H4R0_TETBL or I2GXP7_TETBL or I2GYY6_TETBL | -
r_3081No1: LPI phospholipase B (18:1), cell envelope (No1) | 1.4065e-07 prot_I2H4R0 [cytoplasm] + pmet_r_3081 [cell envelope] -> H+ [cell envelope] + oleate [cell envelope] + 1-(sn-glycero-3-phospho)-1D-myo-inositol [cell envelope] | several | - | I2H4R0_TETBL | -
r_3081No2: LPI phospholipase B (18:1), cell envelope (No2) | 1.4065e-07 prot_I2GXP7 [cytoplasm] + pmet_r_3081 [cell envelope] -> H+ [cell envelope] + oleate [cell envelope] + 1-(sn-glycero-3-phospho)-1D-myo-inositol [cell envelope] | several | - | I2GXP7_TETBL | -
r_3081No3: LPI phospholipase B (18:1), cell envelope (No3) | 1.4065e-07 prot_I2GYY6 [cytoplasm] + pmet_r_3081 [cell envelope] -> H+ [cell envelope] + oleate [cell envelope] + 1-(sn-glycero-3-phospho)-1D-myo-inositol [cell envelope] | several | - | I2GYY6_TETBL | -
r_3073No2: PI phospholipase B (1-18:1, 2-16:1), cell envelope (No2) | 1.4065e-07 prot_I2GXP7 [cytoplasm] + pmet_r_3073 [cell envelope] -> H+ [cell envelope] + palmitoleate [cell envelope] + 1-acylglycerophosphoinositol (18:1) [cell envelope] | several | - | I2GXP7_TETBL | -
r_3073No3: PI phospholipase B (1-18:1, 2-16:1), cell envelope (No3) | 1.4065e-07 prot_I2GYY6 [cytoplasm] + pmet_r_3073 [cell envelope] -> H+ [cell envelope] + palmitoleate [cell envelope] + 1-acylglycerophosphoinositol (18:1) [cell envelope] | several | - | I2GYY6_TETBL | -
arm_r_3074: PI phospholipase B (1-16:0, 2-18:1), cell envelope (arm) | 1-phosphatidyl-1D-myo-inositol (1-16:0, 2-18:1) + H2O -> pmet_r_3074 | cell envelope | - | I2H4R0_TETBL or I2GXP7_TETBL or I2GYY6_TETBL | -
r_3074No1: PI phospholipase B (1-16:0, 2-18:1), cell envelope (No1) | 1.4065e-07 prot_I2H4R0 [cytoplasm] + pmet_r_3074 [cell envelope] -> H+ [cell envelope] + oleate [cell envelope] + 1-acylglycerophosphoinositol (16:0) [cell envelope] | several | - | I2H4R0_TETBL | -
r_3074No2: PI phospholipase B (1-16:0, 2-18:1), cell envelope (No2) | 1.4065e-07 prot_I2GXP7 [cytoplasm] + pmet_r_3074 [cell envelope] -> H+ [cell envelope] + oleate [cell envelope] + 1-acylglycerophosphoinositol (16:0) [cell envelope] | several | - | I2GXP7_TETBL | -
r_3074No3: PI phospholipase B (1-16:0, 2-18:1), cell envelope (No3) | 1.4065e-07 prot_I2GYY6 [cytoplasm] + pmet_r_3074 [cell envelope] -> H+ [cell envelope] + oleate [cell envelope] + 1-acylglycerophosphoinositol (16:0) [cell envelope] | several | - | I2GYY6_TETBL | -
arm_r_3075: PI phospholipase B (1-16:1, 2-18:1), cell envelope (arm) | 1-phosphatidyl-1D-myo-inositol (1-16:1, 2-18:1) + H2O -> pmet_r_3075 | cell envelope | - | I2H4R0_TETBL or I2GXP7_TETBL or I2GYY6_TETBL | -
r_3075No1: PI phospholipase B (1-16:1, 2-18:1), cell envelope (No1) | 1.4065e-07 prot_I2H4R0 [cytoplasm] + pmet_r_3075 [cell envelope] -> H+ [cell envelope] + oleate [cell envelope] + 1-acylglycerophosphoinositol (16:1) [cell envelope] | several | - | I2H4R0_TETBL | -
r_3075No2: PI phospholipase B (1-16:1, 2-18:1), cell envelope (No2) | 1.4065e-07 prot_I2GXP7 [cytoplasm] + pmet_r_3075 [cell envelope] -> H+ [cell envelope] + oleate [cell envelope] + 1-acylglycerophosphoinositol (16:1) [cell envelope] | several | - | I2GXP7_TETBL | -
r_3075No3: PI phospholipase B (1-16:1, 2-18:1), cell envelope (No3) | 1.4065e-07 prot_I2GYY6 [cytoplasm] + pmet_r_3075 [cell envelope] -> H+ [cell envelope] + oleate [cell envelope] + 1-acylglycerophosphoinositol (16:1) [cell envelope] | several | - | I2GYY6_TETBL | -
arm_r_3076: PI phospholipase B (1-18:0, 2-18:1), cell envelope (arm) | 1-phosphatidyl-1D-myo-inositol (1-18:0, 2-18:1) + H2O -> pmet_r_3076 | cell envelope | - | I2H4R0_TETBL or I2GXP7_TETBL or I2GYY6_TETBL | -
r_3076No1: PI phospholipase B (1-18:0, 2-18:1), cell envelope (No1) | 1.4065e-07 prot_I2H4R0 [cytoplasm] + pmet_r_3076 [cell envelope] -> H+ [cell envelope] + oleate [cell envelope] + 1-acylglycerophosphoinositol (18:0) [cell envelope] | several | - | I2H4R0_TETBL | -
r_3076No2: PI phospholipase B (1-18:0, 2-18:1), cell envelope (No2) | 1.4065e-07 prot_I2GXP7 [cytoplasm] + pmet_r_3076 [cell envelope] -> H+ [cell envelope] + oleate [cell envelope] + 1-acylglycerophosphoinositol (18:0) [cell envelope] | several | - | I2GXP7_TETBL | -
r_3076No3: PI phospholipase B (1-18:0, 2-18:1), cell envelope (No3) | 1.4065e-07 prot_I2GYY6 [cytoplasm] + pmet_r_3076 [cell envelope] -> H+ [cell envelope] + oleate [cell envelope] + 1-acylglycerophosphoinositol (18:0) [cell envelope] | several | - | I2GYY6_TETBL | -
arm_r_3077: PI phospholipase B (1-18:1, 2-18:1), cell envelope (arm) | 1-phosphatidyl-1D-myo-inositol (1-18:1, 2-18:1) + H2O -> pmet_r_3077 | cell envelope | - | I2H4R0_TETBL or I2GXP7_TETBL or I2GYY6_TETBL | -
r_3077No1: PI phospholipase B (1-18:1, 2-18:1), cell envelope (No1) | 1.4065e-07 prot_I2H4R0 [cytoplasm] + pmet_r_3077 [cell envelope] -> H+ [cell envelope] + oleate [cell envelope] + 1-acylglycerophosphoinositol (18:1) [cell envelope] | several | - | I2H4R0_TETBL | -
r_3077No2: PI phospholipase B (1-18:1, 2-18:1), cell envelope (No2) | 1.4065e-07 prot_I2GXP7 [cytoplasm] + pmet_r_3077 [cell envelope] -> H+ [cell envelope] + oleate [cell envelope] + 1-acylglycerophosphoinositol (18:1) [cell envelope] | several | - | I2GXP7_TETBL | -
r_3077No3: PI phospholipase B (1-18:1, 2-18:1), cell envelope (No3) | 1.4065e-07 prot_I2GYY6 [cytoplasm] + pmet_r_3077 [cell envelope] -> H+ [cell envelope] + oleate [cell envelope] + 1-acylglycerophosphoinositol (18:1) [cell envelope] | several | - | I2GYY6_TETBL | -
r_3104No1: PC phospholipase D (1-16:0, 2-16:1), cell envelope (No1) | phosphatidylcholine (1-16:0, 2-16:1) [cell envelope] + H2O [cell envelope] + 0.00029869 prot_I2H880 [cytoplasm] -> choline [cell envelope] + H+ [cell envelope] + phosphatidate (1-16:0, 2-16:1) [cell envelope] | several | - | I2H880_TETBL | -
r_3105No1: PC phospholipase D (1-16:1, 2-16:1), cell envelope (No1) | H2O [cell envelope] + phosphatidylcholine (1-16:1, 2-16:1) [cell envelope] + 0.00029869 prot_I2H880 [cytoplasm] -> choline [cell envelope] + H+ [cell envelope] + phosphatidate (1-16:1, 2-16:1) [cell envelope] | several | - | I2H880_TETBL | -
r_3106No1: PC phospholipase D (1-18:0, 2-16:1), cell envelope (No1) | H2O [cell envelope] + phosphatidylcholine (1-18:0, 2-16:1) [cell envelope] + 0.00029869 prot_I2H880 [cytoplasm] -> choline [cell envelope] + H+ [cell envelope] + phosphatidate (1-18:0, 2-16:1) [cell envelope] | several | - | I2H880_TETBL | -
r_3107No1: PC phospholipase D (1-18:1, 2-16:1), cell envelope (No1) | H2O [cell envelope] + phosphatidylcholine (1-18:1, 2-16:1) [cell envelope] + 0.00029869 prot_I2H880 [cytoplasm] -> choline [cell envelope] + H+ [cell envelope] + phosphatidate (1-18:1, 2-16:1) [cell envelope] | several | - | I2H880_TETBL | -
r_3108No1: PC phospholipase D (1-16:0, 2-18:1), cell envelope (No1) | H2O [cell envelope] + phosphatidylcholine (1-16:0, 2-18:1) [cell envelope] + 0.00029869 prot_I2H880 [cytoplasm] -> choline [cell envelope] + H+ [cell envelope] + phosphatidate (1-16:0, 2-18:1) [cell envelope] | several | - | I2H880_TETBL | -
r_3109No1: PC phospholipase D (1-16:1, 2-18:1), cell envelope (No1) | H2O [cell envelope] + phosphatidylcholine (1-16:1, 2-18:1) [cell envelope] + 0.00029869 prot_I2H880 [cytoplasm] -> choline [cell envelope] + H+ [cell envelope] + phosphatidate (1-16:1, 2-18:1) [cell envelope] | several | - | I2H880_TETBL | -
r_3110No1: PC phospholipase D (1-18:0, 2-18:1), cell envelope (No1) | H2O [cell envelope] + phosphatidylcholine (1-18:0, 2-18:1) [cell envelope] + 0.00029869 prot_I2H880 [cytoplasm] -> choline [cell envelope] + H+ [cell envelope] + phosphatidate (1-18:0, 2-18:1) [cell envelope] | several | - | I2H880_TETBL | -
r_3111No1: PC phospholipase D (1-18:1, 2-18:1), cell envelope (No1) | H2O [cell envelope] + phosphatidylcholine (1-18:1, 2-18:1) [cell envelope] + 0.00029869 prot_I2H880 [cytoplasm] -> choline [cell envelope] + H+ [cell envelope] + phosphatidate (1-18:1, 2-18:1) [cell envelope] | several | - | I2H880_TETBL | -
r_2542: PGP phosphatase (1-16:0, 2-16:1), mitochondrial membrane | 3-(3-sn-phosphatidyl)-sn-glycerol 1-phosphate (1-16:0, 2-16:1) + H2O -> phosphatidylglycerol (1-16:0, 2-16:1) + phosphate | mitochondrial membrane | 3.1.3.27 | I2GVK2_TETBL | -
r_2548: CL synthase (1-16:0, 2-16:1, 3-16:0, 4-16:1), mitochondrial membrane | CDP-diacylglycerol (1-16:0, 2-16:1) + phosphatidylglycerol (1-16:0, 2-16:1) -> H+ + CMP + cardiolipin (1-16:0, 2-16:1, 3-16:0, 4-16:1) | mitochondrial membrane | 2.7.8.41 | I2H4F1_TETBL | -
r_2584: CL (1-16:0, 2-16:1, 3-16:0, 4-16:1) phospholipase (1-position), mitochondrial membrane | H2O + cardiolipin (1-16:0, 2-16:1, 3-16:0, 4-16:1) -> H+ + monolysocardiolipin (2-16:1, 3-16:0, 4-16:1) + palmitate | mitochondrial membrane | 3.5.1.- | I2H681_TETBL | -
r_2620: MLCL (2-16:1, 3-16:0, 4-16:1):PC (1-16:0, 2-16:1) acyltransferase, mitochondrial membrane | monolysocardiolipin (2-16:1, 3-16:0, 4-16:1) + phosphatidylcholine (1-16:0, 2-16:1) -> cardiolipin (1-16:1, 2-16:1, 3-16:0, 4-16:1) + 1-acylglycerophosphocholine (16:0) | mitochondrial membrane | 2.3.1.23 | I2H1E2_TETBL or I2H1S6_TETBL | -
r_2605: CL (1-16:1, 2-16:1, 3-16:0, 4-16:1) phospholipase (3-position), mitochondrial membrane | H2O + cardiolipin (1-16:1, 2-16:1, 3-16:0, 4-16:1) -> H+ + palmitate + monolysocardiolipin (1-16:1, 2-16:1, 4-16:1) | mitochondrial membrane | 3.5.1.- | I2H681_TETBL | -
r_2732: MLCL (1-16:1, 2-16:1, 4-16:1):PC (1-16:0, 2-16:1) acyltransferase, mitochondrial membrane | monolysocardiolipin (1-16:1, 2-16:1, 4-16:1) + phosphatidylcholine (1-16:0, 2-16:1) -> cardiolipin (1-16:1, 2-16:1, 3-16:1, 4-16:1) + 1-acylglycerophosphocholine (16:0) | mitochondrial membrane | 2.3.1.23 | I2H1E2_TETBL or I2H1S6_TETBL | -
r_2628_REV: MLCL (2-16:1, 3-16:1, 4-16:1):PC (1-16:0, 2-16:1) acyltransferase, mitochondrial membrane (reversible) | cardiolipin (1-16:1, 2-16:1, 3-16:1, 4-16:1) + 1-acylglycerophosphocholine (16:0) -> monolysocardiolipin (2-16:1, 3-16:1, 4-16:1) + phosphatidylcholine (1-16:0, 2-16:1) | mitochondrial membrane | 2.3.1.23 | I2H1E2_TETBL or I2H1S6_TETBL | -
r_2628: MLCL (2-16:1, 3-16:1, 4-16:1):PC (1-16:0, 2-16:1) acyltransferase, mitochondrial membrane | monolysocardiolipin (2-16:1, 3-16:1, 4-16:1) + phosphatidylcholine (1-16:0, 2-16:1) -> cardiolipin (1-16:1, 2-16:1, 3-16:1, 4-16:1) + 1-acylglycerophosphocholine (16:0) | mitochondrial membrane | 2.3.1.23 | I2H1E2_TETBL or I2H1S6_TETBL | -
r_2629_REV: MLCL (2-16:1, 3-16:1, 4-16:1):PC (1-16:1, 2-16:1) acyltransferase, mitochondrial membrane (reversible) | cardiolipin (1-16:1, 2-16:1, 3-16:1, 4-16:1) + 1-acylglycerophosphocholine (16:1) -> monolysocardiolipin (2-16:1, 3-16:1, 4-16:1) + phosphatidylcholine (1-16:1, 2-16:1) | mitochondrial membrane | 2.3.1.23 | I2H1E2_TETBL or I2H1S6_TETBL | -
r_2629: MLCL (2-16:1, 3-16:1, 4-16:1):PC (1-16:1, 2-16:1) acyltransferase, mitochondrial membrane | monolysocardiolipin (2-16:1, 3-16:1, 4-16:1) + phosphatidylcholine (1-16:1, 2-16:1) -> cardiolipin (1-16:1, 2-16:1, 3-16:1, 4-16:1) + 1-acylglycerophosphocholine (16:1) | mitochondrial membrane | 2.3.1.23 | I2H1E2_TETBL or I2H1S6_TETBL | -
r_2630_REV: MLCL (2-16:1, 3-16:1, 4-16:1):PC (1-18:0, 2-16:1) acyltransferase, mitochondrial membrane (reversible) | cardiolipin (1-16:1, 2-16:1, 3-16:1, 4-16:1) + 1-acylglycerophosphocholine (18:0) -> monolysocardiolipin (2-16:1, 3-16:1, 4-16:1) + phosphatidylcholine (1-18:0, 2-16:1) | mitochondrial membrane | 2.3.1.23 | I2H1E2_TETBL or I2H1S6_TETBL | -
r_2630: MLCL (2-16:1, 3-16:1, 4-16:1):PC (1-18:0, 2-16:1) acyltransferase, mitochondrial membrane | monolysocardiolipin (2-16:1, 3-16:1, 4-16:1) + phosphatidylcholine (1-18:0, 2-16:1) -> cardiolipin (1-16:1, 2-16:1, 3-16:1, 4-16:1) + 1-acylglycerophosphocholine (18:0) | mitochondrial membrane | 2.3.1.23 | I2H1E2_TETBL or I2H1S6_TETBL | -
r_2631_REV: MLCL (2-16:1, 3-16:1, 4-16:1):PC (1-18:1, 2-16:1) acyltransferase, mitochondrial membrane (reversible) | cardiolipin (1-16:1, 2-16:1, 3-16:1, 4-16:1) + 1-acylglycerophosphocholine (18:1) -> monolysocardiolipin (2-16:1, 3-16:1, 4-16:1) + phosphatidylcholine (1-18:1, 2-16:1) | mitochondrial membrane | 2.3.1.23 | I2H1E2_TETBL or I2H1S6_TETBL | -
r_2631: MLCL (2-16:1, 3-16:1, 4-16:1):PC (1-18:1, 2-16:1) acyltransferase, mitochondrial membrane | monolysocardiolipin (2-16:1, 3-16:1, 4-16:1) + phosphatidylcholine (1-18:1, 2-16:1) -> cardiolipin (1-16:1, 2-16:1, 3-16:1, 4-16:1) + 1-acylglycerophosphocholine (18:1) | mitochondrial membrane | 2.3.1.23 | I2H1E2_TETBL or I2H1S6_TETBL | -
r_2732_REV: MLCL (1-16:1, 2-16:1, 4-16:1):PC (1-16:0, 2-16:1) acyltransferase, mitochondrial membrane (reversible) | cardiolipin (1-16:1, 2-16:1, 3-16:1, 4-16:1) + 1-acylglycerophosphocholine (16:0) -> monolysocardiolipin (1-16:1, 2-16:1, 4-16:1) + phosphatidylcholine (1-16:0, 2-16:1) | mitochondrial membrane | 2.3.1.23 | I2H1E2_TETBL or I2H1S6_TETBL | -
r_2733: MLCL (1-16:1, 2-16:1, 4-16:1):PC (1-16:1, 2-16:1) acyltransferase, mitochondrial membrane | monolysocardiolipin (1-16:1, 2-16:1, 4-16:1) + phosphatidylcholine (1-16:1, 2-16:1) -> cardiolipin (1-16:1, 2-16:1, 3-16:1, 4-16:1) + 1-acylglycerophosphocholine (16:1) | mitochondrial membrane | 2.3.1.23 | I2H1E2_TETBL or I2H1S6_TETBL | -
r_2733_REV: MLCL (1-16:1, 2-16:1, 4-16:1):PC (1-16:1, 2-16:1) acyltransferase, mitochondrial membrane (reversible) | cardiolipin (1-16:1, 2-16:1, 3-16:1, 4-16:1) + 1-acylglycerophosphocholine (16:1) -> monolysocardiolipin (1-16:1, 2-16:1, 4-16:1) + phosphatidylcholine (1-16:1, 2-16:1) | mitochondrial membrane | 2.3.1.23 | I2H1E2_TETBL or I2H1S6_TETBL | -
r_2734: MLCL (1-16:1, 2-16:1, 4-16:1):PC (1-18:0, 2-16:1) acyltransferase, mitochondrial membrane | monolysocardiolipin (1-16:1, 2-16:1, 4-16:1) + phosphatidylcholine (1-18:0, 2-16:1) -> cardiolipin (1-16:1, 2-16:1, 3-16:1, 4-16:1) + 1-acylglycerophosphocholine (18:0) | mitochondrial membrane | 2.3.1.23 | I2H1E2_TETBL or I2H1S6_TETBL | -
r_2734_REV: MLCL (1-16:1, 2-16:1, 4-16:1):PC (1-18:0, 2-16:1) acyltransferase, mitochondrial membrane (reversible) | cardiolipin (1-16:1, 2-16:1, 3-16:1, 4-16:1) + 1-acylglycerophosphocholine (18:0) -> monolysocardiolipin (1-16:1, 2-16:1, 4-16:1) + phosphatidylcholine (1-18:0, 2-16:1) | mitochondrial membrane | 2.3.1.23 | I2H1E2_TETBL or I2H1S6_TETBL | -
r_2735: MLCL (1-16:1, 2-16:1, 4-16:1):PC (1-18:1, 2-16:1) acyltransferase, mitochondrial membrane | monolysocardiolipin (1-16:1, 2-16:1, 4-16:1) + phosphatidylcholine (1-18:1, 2-16:1) -> cardiolipin (1-16:1, 2-16:1, 3-16:1, 4-16:1) + 1-acylglycerophosphocholine (18:1) | mitochondrial membrane | 2.3.1.23 | I2H1E2_TETBL or I2H1S6_TETBL | -
r_2735_REV: MLCL (1-16:1, 2-16:1, 4-16:1):PC (1-18:1, 2-16:1) acyltransferase, mitochondrial membrane (reversible) | cardiolipin (1-16:1, 2-16:1, 3-16:1, 4-16:1) + 1-acylglycerophosphocholine (18:1) -> monolysocardiolipin (1-16:1, 2-16:1, 4-16:1) + phosphatidylcholine (1-18:1, 2-16:1) | mitochondrial membrane | 2.3.1.23 | I2H1E2_TETBL or I2H1S6_TETBL | -
r_2736: MLCL (1-16:1, 2-16:1, 4-16:1):PC (1-16:0, 2-18:1) acyltransferase, mitochondrial membrane | monolysocardiolipin (1-16:1, 2-16:1, 4-16:1) + phosphatidylcholine (1-16:0, 2-18:1) -> cardiolipin (1-16:1, 2-16:1, 3-18:1, 4-16:1) + 1-acylglycerophosphocholine (16:0) | mitochondrial membrane | 2.3.1.23 | I2H1E2_TETBL or I2H1S6_TETBL | -
r_2644_REV: MLCL (2-16:1, 3-18:1, 4-16:1):PC (1-16:0, 2-16:1) acyltransferase, mitochondrial membrane (reversible) | cardiolipin (1-16:1, 2-16:1, 3-18:1, 4-16:1) + 1-acylglycerophosphocholine (16:0) -> monolysocardiolipin (2-16:1, 3-18:1, 4-16:1) + phosphatidylcholine (1-16:0, 2-16:1) | mitochondrial membrane | 2.3.1.23 | I2H1E2_TETBL or I2H1S6_TETBL | -
r_2644: MLCL (2-16:1, 3-18:1, 4-16:1):PC (1-16:0, 2-16:1) acyltransferase, mitochondrial membrane | monolysocardiolipin (2-16:1, 3-18:1, 4-16:1) + phosphatidylcholine (1-16:0, 2-16:1) -> cardiolipin (1-16:1, 2-16:1, 3-18:1, 4-16:1) + 1-acylglycerophosphocholine (16:0) | mitochondrial membrane | 2.3.1.23 | I2H1E2_TETBL or I2H1S6_TETBL | -
r_2645_REV: MLCL (2-16:1, 3-18:1, 4-16:1):PC (1-16:1, 2-16:1) acyltransferase, mitochondrial membrane (reversible) | cardiolipin (1-16:1, 2-16:1, 3-18:1, 4-16:1) + 1-acylglycerophosphocholine (16:1) -> monolysocardiolipin (2-16:1, 3-18:1, 4-16:1) + phosphatidylcholine (1-16:1, 2-16:1) | mitochondrial membrane | 2.3.1.23 | I2H1E2_TETBL or I2H1S6_TETBL | -
r_2645: MLCL (2-16:1, 3-18:1, 4-16:1):PC (1-16:1, 2-16:1) acyltransferase, mitochondrial membrane | monolysocardiolipin (2-16:1, 3-18:1, 4-16:1) + phosphatidylcholine (1-16:1, 2-16:1) -> cardiolipin (1-16:1, 2-16:1, 3-18:1, 4-16:1) + 1-acylglycerophosphocholine (16:1) | mitochondrial membrane | 2.3.1.23 | I2H1E2_TETBL or I2H1S6_TETBL | -
r_2646_REV: MLCL (2-16:1, 3-18:1, 4-16:1):PC (1-18:0, 2-16:1) acyltransferase, mitochondrial membrane (reversible) | cardiolipin (1-16:1, 2-16:1, 3-18:1, 4-16:1) + 1-acylglycerophosphocholine (18:0) -> monolysocardiolipin (2-16:1, 3-18:1, 4-16:1) + phosphatidylcholine (1-18:0, 2-16:1) | mitochondrial membrane | 2.3.1.23 | I2H1E2_TETBL or I2H1S6_TETBL | -
r_2646: MLCL (2-16:1, 3-18:1, 4-16:1):PC (1-18:0, 2-16:1) acyltransferase, mitochondrial membrane | monolysocardiolipin (2-16:1, 3-18:1, 4-16:1) + phosphatidylcholine (1-18:0, 2-16:1) -> cardiolipin (1-16:1, 2-16:1, 3-18:1, 4-16:1) + 1-acylglycerophosphocholine (18:0) | mitochondrial membrane | 2.3.1.23 | I2H1E2_TETBL or I2H1S6_TETBL | -
r_2647_REV: MLCL (2-16:1, 3-18:1, 4-16:1):PC (1-18:1, 2-16:1) acyltransferase, mitochondrial membrane (reversible) | cardiolipin (1-16:1, 2-16:1, 3-18:1, 4-16:1) + 1-acylglycerophosphocholine (18:1) -> monolysocardiolipin (2-16:1, 3-18:1, 4-16:1) + phosphatidylcholine (1-18:1, 2-16:1) | mitochondrial membrane | 2.3.1.23 | I2H1E2_TETBL or I2H1S6_TETBL | -
r_2647: MLCL (2-16:1, 3-18:1, 4-16:1):PC (1-18:1, 2-16:1) acyltransferase, mitochondrial membrane | monolysocardiolipin (2-16:1, 3-18:1, 4-16:1) + phosphatidylcholine (1-18:1, 2-16:1) -> cardiolipin (1-16:1, 2-16:1, 3-18:1, 4-16:1) + 1-acylglycerophosphocholine (18:1) | mitochondrial membrane | 2.3.1.23 | I2H1E2_TETBL or I2H1S6_TETBL | -
r_2736_REV: MLCL (1-16:1, 2-16:1, 4-16:1):PC (1-16:0, 2-18:1) acyltransferase, mitochondrial membrane (reversible) | cardiolipin (1-16:1, 2-16:1, 3-18:1, 4-16:1) + 1-acylglycerophosphocholine (16:0) -> monolysocardiolipin (1-16:1, 2-16:1, 4-16:1) + phosphatidylcholine (1-16:0, 2-18:1) | mitochondrial membrane | 2.3.1.23 | I2H1E2_TETBL or I2H1S6_TETBL | -
r_2737: MLCL (1-16:1, 2-16:1, 4-16:1):PC (1-16:1, 2-18:1) acyltransferase, mitochondrial membrane | monolysocardiolipin (1-16:1, 2-16:1, 4-16:1) + phosphatidylcholine (1-16:1, 2-18:1) -> cardiolipin (1-16:1, 2-16:1, 3-18:1, 4-16:1) + 1-acylglycerophosphocholine (16:1) | mitochondrial membrane | 2.3.1.23 | I2H1E2_TETBL or I2H1S6_TETBL | -
r_2737_REV: MLCL (1-16:1, 2-16:1, 4-16:1):PC (1-16:1, 2-18:1) acyltransferase, mitochondrial membrane (reversible) | cardiolipin (1-16:1, 2-16:1, 3-18:1, 4-16:1) + 1-acylglycerophosphocholine (16:1) -> monolysocardiolipin (1-16:1, 2-16:1, 4-16:1) + phosphatidylcholine (1-16:1, 2-18:1) | mitochondrial membrane | 2.3.1.23 | I2H1E2_TETBL or I2H1S6_TETBL | -
r_2738: MLCL (1-16:1, 2-16:1, 4-16:1):PC (1-18:0, 2-18:1) acyltransferase, mitochondrial membrane | monolysocardiolipin (1-16:1, 2-16:1, 4-16:1) + phosphatidylcholine (1-18:0, 2-18:1) -> cardiolipin (1-16:1, 2-16:1, 3-18:1, 4-16:1) + 1-acylglycerophosphocholine (18:0) | mitochondrial membrane | 2.3.1.23 | I2H1E2_TETBL or I2H1S6_TETBL | -
r_2738_REV: MLCL (1-16:1, 2-16:1, 4-16:1):PC (1-18:0, 2-18:1) acyltransferase, mitochondrial membrane (reversible) | cardiolipin (1-16:1, 2-16:1, 3-18:1, 4-16:1) + 1-acylglycerophosphocholine (18:0) -> monolysocardiolipin (1-16:1, 2-16:1, 4-16:1) + phosphatidylcholine (1-18:0, 2-18:1) | mitochondrial membrane | 2.3.1.23 | I2H1E2_TETBL or I2H1S6_TETBL | -
r_2739: MLCL (1-16:1, 2-16:1, 4-16:1):PC (1-18:1, 2-18:1) acyltransferase, mitochondrial membrane | monolysocardiolipin (1-16:1, 2-16:1, 4-16:1) + phosphatidylcholine (1-18:1, 2-18:1) -> cardiolipin (1-16:1, 2-16:1, 3-18:1, 4-16:1) + 1-acylglycerophosphocholine (18:1) | mitochondrial membrane | 2.3.1.23 | I2H1E2_TETBL or I2H1S6_TETBL | -
r_2739_REV: MLCL (1-16:1, 2-16:1, 4-16:1):PC (1-18:1, 2-18:1) acyltransferase, mitochondrial membrane (reversible) | cardiolipin (1-16:1, 2-16:1, 3-18:1, 4-16:1) + 1-acylglycerophosphocholine (18:1) -> monolysocardiolipin (1-16:1, 2-16:1, 4-16:1) + phosphatidylcholine (1-18:1, 2-18:1) | mitochondrial membrane | 2.3.1.23 | I2H1E2_TETBL or I2H1S6_TETBL | -
r_2627: MLCL (2-16:1, 3-16:0, 4-16:1):PC (1-18:1, 2-18:1) acyltransferase, mitochondrial membrane | monolysocardiolipin (2-16:1, 3-16:0, 4-16:1) + phosphatidylcholine (1-18:1, 2-18:1) -> cardiolipin (1-18:1, 2-16:1, 3-16:0, 4-16:1) + 1-acylglycerophosphocholine (18:1) | mitochondrial membrane | 2.3.1.23 | I2H1E2_TETBL or I2H1S6_TETBL | -
r_2611: CL (1-18:1, 2-16:1, 3-16:0, 4-16:1) phospholipase (3-position), mitochondrial membrane | H2O + cardiolipin (1-18:1, 2-16:1, 3-16:0, 4-16:1) -> H+ + palmitate + monolysocardiolipin (1-18:1, 2-16:1, 4-16:1) | mitochondrial membrane | 3.5.1.- | I2H681_TETBL | -
r_2764: MLCL (1-18:1, 2-16:1, 4-16:1):PC (1-16:0, 2-16:1) acyltransferase, mitochondrial membrane | monolysocardiolipin (1-18:1, 2-16:1, 4-16:1) + phosphatidylcholine (1-16:0, 2-16:1) -> cardiolipin (1-18:1, 2-16:1, 3-16:1, 4-16:1) + 1-acylglycerophosphocholine (16:0) | mitochondrial membrane | 2.3.1.23 | I2H1E2_TETBL or I2H1S6_TETBL | -
r_2632_REV: MLCL (2-16:1, 3-16:1, 4-16:1):PC (1-16:0, 2-18:1) acyltransferase, mitochondrial membrane (reversible) | cardiolipin (1-18:1, 2-16:1, 3-16:1, 4-16:1) + 1-acylglycerophosphocholine (16:0) -> monolysocardiolipin (2-16:1, 3-16:1, 4-16:1) + phosphatidylcholine (1-16:0, 2-18:1) | mitochondrial membrane | 2.3.1.23 | I2H1E2_TETBL or I2H1S6_TETBL | -
r_2632: MLCL (2-16:1, 3-16:1, 4-16:1):PC (1-16:0, 2-18:1) acyltransferase, mitochondrial membrane | monolysocardiolipin (2-16:1, 3-16:1, 4-16:1) + phosphatidylcholine (1-16:0, 2-18:1) -> cardiolipin (1-18:1, 2-16:1, 3-16:1, 4-16:1) + 1-acylglycerophosphocholine (16:0) | mitochondrial membrane | 2.3.1.23 | I2H1E2_TETBL or I2H1S6_TETBL | -
r_2633_REV: MLCL (2-16:1, 3-16:1, 4-16:1):PC (1-16:1, 2-18:1) acyltransferase, mitochondrial membrane (reversible) | cardiolipin (1-18:1, 2-16:1, 3-16:1, 4-16:1) + 1-acylglycerophosphocholine (16:1) -> monolysocardiolipin (2-16:1, 3-16:1, 4-16:1) + phosphatidylcholine (1-16:1, 2-18:1) | mitochondrial membrane | 2.3.1.23 | I2H1E2_TETBL or I2H1S6_TETBL | -
r_2633: MLCL (2-16:1, 3-16:1, 4-16:1):PC (1-16:1, 2-18:1) acyltransferase, mitochondrial membrane | monolysocardiolipin (2-16:1, 3-16:1, 4-16:1) + phosphatidylcholine (1-16:1, 2-18:1) -> cardiolipin (1-18:1, 2-16:1, 3-16:1, 4-16:1) + 1-acylglycerophosphocholine (16:1) | mitochondrial membrane | 2.3.1.23 | I2H1E2_TETBL or I2H1S6_TETBL | -
r_2634_REV: MLCL (2-16:1, 3-16:1, 4-16:1):PC (1-18:0, 2-18:1) acyltransferase, mitochondrial membrane (reversible) | cardiolipin (1-18:1, 2-16:1, 3-16:1, 4-16:1) + 1-acylglycerophosphocholine (18:0) -> monolysocardiolipin (2-16:1, 3-16:1, 4-16:1) + phosphatidylcholine (1-18:0, 2-18:1) | mitochondrial membrane | 2.3.1.23 | I2H1E2_TETBL or I2H1S6_TETBL | -
r_2634: MLCL (2-16:1, 3-16:1, 4-16:1):PC (1-18:0, 2-18:1) acyltransferase, mitochondrial membrane | monolysocardiolipin (2-16:1, 3-16:1, 4-16:1) + phosphatidylcholine (1-18:0, 2-18:1) -> cardiolipin (1-18:1, 2-16:1, 3-16:1, 4-16:1) + 1-acylglycerophosphocholine (18:0) | mitochondrial membrane | 2.3.1.23 | I2H1E2_TETBL or I2H1S6_TETBL | -
r_2635_REV: MLCL (2-16:1, 3-16:1, 4-16:1):PC (1-18:1, 2-18:1) acyltransferase, mitochondrial membrane (reversible) | cardiolipin (1-18:1, 2-16:1, 3-16:1, 4-16:1) + 1-acylglycerophosphocholine (18:1) -> monolysocardiolipin (2-16:1, 3-16:1, 4-16:1) + phosphatidylcholine (1-18:1, 2-18:1) | mitochondrial membrane | 2.3.1.23 | I2H1E2_TETBL or I2H1S6_TETBL | -
r_2635: MLCL (2-16:1, 3-16:1, 4-16:1):PC (1-18:1, 2-18:1) acyltransferase, mitochondrial membrane | monolysocardiolipin (2-16:1, 3-16:1, 4-16:1) + phosphatidylcholine (1-18:1, 2-18:1) -> cardiolipin (1-18:1, 2-16:1, 3-16:1, 4-16:1) + 1-acylglycerophosphocholine (18:1) | mitochondrial membrane | 2.3.1.23 | I2H1E2_TETBL or I2H1S6_TETBL | -
r_2764_REV: MLCL (1-18:1, 2-16:1, 4-16:1):PC (1-16:0, 2-16:1) acyltransferase, mitochondrial membrane (reversible) | cardiolipin (1-18:1, 2-16:1, 3-16:1, 4-16:1) + 1-acylglycerophosphocholine (16:0) -> monolysocardiolipin (1-18:1, 2-16:1, 4-16:1) + phosphatidylcholine (1-16:0, 2-16:1) | mitochondrial membrane | 2.3.1.23 | I2H1E2_TETBL or I2H1S6_TETBL | -
r_2765: MLCL (1-18:1, 2-16:1, 4-16:1):PC (1-16:1, 2-16:1) acyltransferase, mitochondrial membrane | monolysocardiolipin (1-18:1, 2-16:1, 4-16:1) + phosphatidylcholine (1-16:1, 2-16:1) -> cardiolipin (1-18:1, 2-16:1, 3-16:1, 4-16:1) + 1-acylglycerophosphocholine (16:1) | mitochondrial membrane | 2.3.1.23 | I2H1E2_TETBL or I2H1S6_TETBL | -